superpathway of guanosine nucleotides de novo biosynthesis I

Organism: Beta vulgaris subsp. vulgaris
Source: SugarbeetCyc enzyme list, placed on PMN pathways by enzyme name (computationally predicted pathway/genome database)

Reaction steps:
[guanosine ribonucleotides de novo biosynthesis]
1. IMP + H2O + NAD+ <=> XMP + NADH + H+ (EC 1.1.1.205; IMP-DEHYDROG-RXN)
   enzyme: inosine 5'-monophosphate dehydrogenase, encoded by BV2_035580_HYUT, BV2_035590_KKRP
2. XMP + H2O + L-glutamine + ATP => 2 H+ + L-glutamate + GMP + diphosphate + AMP (EC 6.3.5.2; GMP-SYN-GLUT-RXN)
   enzyme: xanthosine-5'-phosphate:L-glutamine amido-ligase (AMP-forming), encoded by BV2_028470_AUQS
3. ATP + GMP <=> ADP + GDP (EC 2.7.4.8; GUANYL-KIN-RXN)
   enzyme: guanylate kinase, encoded by BV_027010_EIXN, BV3_061370_GUGK, BV6_145470_HXPE
4. ATP + GDP => ADP + GTP (EC 2.7.4.6; GDPKIN-RXN)
   no enzyme is linked to this step in the database
[guanosine deoxyribonucleotides de novo biosynthesis I]
5. GDP + a reduced thioredoxin => dGDP + an oxidized thioredoxin + H2O (EC 1.17.4.1; GDPREDUCT-RXN)
   enzyme: ribonucleoside-diphosphate reductase, encoded by BV6_132070_DSIT, BV6_133350_KWIZ
6. ATP + dGDP => ADP + dGTP (EC 2.7.4.6; DGDPKIN-RXN)
   no enzyme is linked to this step in the database

Genes (8): BV2_035580_HYUT, BV2_035590_KKRP, BV2_028470_AUQS, BV_027010_EIXN, BV3_061370_GUGK, BV6_145470_HXPE, BV6_132070_DSIT, BV6_133350_KWIZ

Identifier: PWY-7228
Pathway class: Purine Nucleotide De Novo Biosynthesis
Sub-pathways: guanosine deoxyribonucleotides de novo biosynthesis I; guanosine ribonucleotides de novo biosynthesis
Linked pathways: IMP -> Inosine-5'-phosphate Biosynthesis
Evidence in the reference record: computational
